A KEGG organism pathway
Organism: Baudoinia panamericana (Eukaryotes > Fungi > Ascomycetes > Dothideomycetes)
Projected from a reference pathway through KEGG orthologs, so not all of it need apply to this organism.
Only part of this genome's gene assignments is listed here.

## Genes
- BAUCODRAFT_480531: hypothetical protein [K03237]
- BAUCODRAFT_38504: hypothetical protein [K03238]
- BAUCODRAFT_299052: hypothetical protein [K03239]
- BAUCODRAFT_108930: hypothetical protein [K03240]
- BAUCODRAFT_152471: hypothetical protein [K03241]
- BAUCODRAFT_79902: hypothetical protein [K03242]
- BAUCODRAFT_67383: hypothetical protein [K03680]
- BAUCODRAFT_460357: hypothetical protein [K03754]
- BAUCODRAFT_113971: hypothetical protein [K04043]
- BAUCODRAFT_435612: hypothetical protein [K04077; EC 5.6.1.7]
- BAUCODRAFT_561772: hypothetical protein [K04079]
- BAUCODRAFT_552311: hypothetical protein [K06269; EC 3.1.3.16]
- BAUCODRAFT_578448: hypothetical protein [K06269; EC 3.1.3.16]
- BAUCODRAFT_76649: hypothetical protein [K07203; EC 2.7.11.1]
- BAUCODRAFT_66956: hypothetical protein [K07204]
- BAUCODRAFT_535917: hypothetical protein [K07232; EC 4.3.2.7]
- BAUCODRAFT_33210: hypothetical protein [K08266]
- BAUCODRAFT_33933: hypothetical protein [K08341]
- BAUCODRAFT_76473: hypothetical protein [K08675; EC 3.4.21.53]
- BAUCODRAFT_63946: hypothetical protein [K09490; EC 5.6.1.10]
- BAUCODRAFT_40554: hypothetical protein [K11137]
- BAUCODRAFT_32896: hypothetical protein [K16196; EC 2.7.11.1]
- BAUCODRAFT_376210: hypothetical protein [K20403]

This pathway is Integrated stress response (ISR) signaling pathway - Baudoinia panamericana.
KEGG pathway bcom04156
Class: Cellular Processes > Cell growth and death
